D-ribose degradation in Sediminispirochaeta smaragdinae DSM 11293

Class: Carbohydrate metabolism. Proteins placed by automatic annotation (unreviewed entries).

Sub-pathway: D-ribose 5-phosphate from beta-D-ribopyranose
Step 2 of 2: ribokinase (EC 2.7.1.15). Genes: rbsK (Spirs_1173, E1R2M0), rbsK (Spirs_1177, E1R2M4), rbsK (Spirs_1349, E1R454), rbsK (Spirs_0799, E1RC54)
  D-ribose + ATP = D-ribose 5-phosphate + ADP + H(+) [RHEA:13697]
